Extension of Telomeres

Organism: Mus musculus
Source: Reactome R-MMU-180786

Inferred computationally, by protein orthology, from the curated human pathway; names of forms and residue numbers follow that pathway's proteins.

References, PMID: 15189140

Part of: Telomere Maintenance
Sub-pathways:
- Telomere Extension By Telomerase (followed by: Telomere C-strand (Lagging Strand) Synthesis)
- Telomere C-strand (Lagging Strand) Synthesis

Genes (sub-pathways included) (49): Acd, Ankrd28, Blm, Ccna1, Ccna2, Cdk2, Chtf18, Chtf8, Ctc1, Dkc1, Dna2, Dscc1, Fen1, Gar1, Lig1, Nhp2, Nop10, Pcna, Pif1, Pola1, Pola2, Pold1, Pold2, Pold3, Pold4, Pot1a, Ppp6c, Ppp6r3, Prim1, Prim2, Rfc1, Rfc2, Rfc3, Rfc4, Rfc5, Rpa1, Rpa2, Rpa3, Rtel1, Shq1, Stn1, Ten1, Terf1, Terf2, Terf2ip, Tert, Tinf2, Wrap53, Wrn